Transport, Inner Membrane in Methylobacterium aquaticum MA 22A (part 1 of 2)
Subsystem of EMBL GEMs Methylobacterium aquaticum MA 22A, a genome-scale metabolic model of Methylobacterium aquaticum MA 22A. It holds 179 reactions and 141 genes.
The model file names no subsystems; reactions are grouped by the subsystem or pathway that their identifiers have in BiGG, VMH, KEGG or MetaCyc, so a group may be only a fragment of its pathway.

- 2-Acyl-sn-glycero-3-phosphoethanolamine (n-C12:0) [periplasm] → 2-Acyl-sn-glycero-3-phosphoethanolamine (n-C12:0) [cytosol]. 2-Acyl-sn-glycero-3-phosphoethanolamine (n-C12:0) transporter via facilitated diffusion (periplasm), no gene assigned.
- 2-Acyl-sn-glycero-3-phosphoethanolamine (n-C14:0) [periplasm] → 2-Acyl-sn-glycero-3-phosphoethanolamine (n-C14:0) [cytosol]. 2-Acyl-sn-glycero-3-phosphoethanolamine (n-C14:0) transporter via facilitated diffusion (periplasm), no gene assigned.
- 2-Acyl-sn-glycero-3-phosphoethanolamine (n-C14:1) [periplasm] → 2-Acyl-sn-glycero-3-phosphoethanolamine (n-C14:1) [cytosol]. 2-Acyl-sn-glycero-3-phosphoethanolamine (n-C14:1) transporter via facilitated diffusion (periplasm), no gene assigned.
- 2-Acyl-sn-glycero-3-phosphoethanolamine (n-C16:1) [periplasm] → 2-Acyl-sn-glycero-3-phosphoethanolamine (n-C16:1) [cytosol]. 2-Acyl-sn-glycero-3-phosphoethanolamine (n-C16:1) transporter via facilitated diffusion (periplasm), no gene assigned.
- 2-Acyl-sn-glycero-3-phosphoethanolamine (n-C18:1) [periplasm] → 2-Acyl-sn-glycero-3-phosphoethanolamine (n-C18:1) [cytosol]. 2-Acyl-sn-glycero-3-phosphoethanolamine (n-C18:1) transporter via facilitated diffusion (periplasm), no gene assigned.
- 2-Acyl-sn-glycero-3-phosphoglycerol (n-C12:0) [periplasm] → 2-Acyl-sn-glycero-3-phosphoglycerol (n-C12:0) [cytosol]. 2-Acyl-sn-glycero-3-phosphoglycerol (n-C12:0) transporter via facilitated diffusion (periplasm), no gene assigned.
- 2-Acyl-sn-glycero-3-phosphoglycerol (n-C14:0) [periplasm] → 2-Acyl-sn-glycero-3-phosphoglycerol (n-C14:0) [cytosol]. 2-Acyl-sn-glycero-3-phosphoglycerol (n-C14:0) transporter via facilitated diffusion (periplasm), no gene assigned.
- 2-Acyl-sn-glycero-3-phosphoglycerol (n-C14:1) [periplasm] → 2-Acyl-sn-glycero-3-phosphoglycerol (n-C14:1) [cytosol]. 2-Acyl-sn-glycero-3-phosphoglycerol (n-C14:1) transporter via facilitated diffusion (periplasm), no gene assigned.
- 2-Acyl-sn-glycero-3-phosphoglycerol (n-C16:0) [periplasm] → 2-Acyl-sn-glycero-3-phosphoglycerol (n-C16:0) [cytosol]. 2-Acyl-sn-glycero-3-phosphoglycerol (n-C16:0) transporter via facilitated diffusion (periplasm), no gene assigned.
- 2-Acyl-sn-glycero-3-phosphoglycerol (n-C16:1) [periplasm] → 2-Acyl-sn-glycero-3-phosphoglycerol (n-C16:1) [cytosol]. 2-Acyl-sn-glycero-3-phosphoglycerol (n-C16:1) transporter via facilitated diffusion (periplasm), no gene assigned.
- 2-Acyl-sn-glycero-3-phosphoglycerol (n-C18:0) [periplasm] → 2-Acyl-sn-glycero-3-phosphoglycerol (n-C18:0) [cytosol]. 2-Acyl-sn-glycero-3-phosphoglycerol (n-C18:0) transporter via facilitated diffusion (periplasm), no gene assigned.
- 2-Acyl-sn-glycero-3-phosphoglycerol (n-C18:1) [periplasm] → 2-Acyl-sn-glycero-3-phosphoglycerol (n-C18:1) [cytosol]. 2-Acyl-sn-glycero-3-phosphoglycerol (n-C18:1) transporter via facilitated diffusion (periplasm), no gene assigned.
- H+ [periplasm] + 2-Dehydro-D-gluconate [periplasm] → H+ [cytosol] + 2-Dehydro-D-gluconate [cytosol]. 2DHGLCNkt tpp, no gene assigned.
- Phosphate [cytosol] + D-Glycerate 2-phosphate [periplasm] → D-Glycerate 2-phosphate [cytosol] + Phosphate [periplasm]. D Glycerate 2 phosphate phosphate antiporter periplasm, no gene assigned.
- H+ [periplasm] + 3,4-Dihydroxybenzoate [periplasm] ⇌ H+ [cytosol] + 3,4-Dihydroxybenzoate [cytosol]. 3,4DHBZ1t LPAREN pp RPAREN, encoded by WP_060848525.1.
- H+ [periplasm] + 3-Oxoadipate [periplasm] ⇌ H+ [cytosol] + 3-Oxoadipate [cytosol]. 3OXOADPt LPAREN pp RPAREN, encoded by WP_060848144.1.
- Phosphate [cytosol] + 3-Phospho-D-glycerate [periplasm] → 3-Phospho-D-glycerate [cytosol] + Phosphate [periplasm]. 3 Phospho D glycerate phosphate antiporter periplasm, no gene assigned.
- H+ [periplasm] + 4-Hydroxyphenylacetate [periplasm] → H+ [cytosol] + 4-Hydroxyphenylacetate [cytosol]. 4 hydroxyphenylacetate transport in via proton symport periplasm, encoded by WP_060845736.1 or WP_060846922.1 or WP_060850122.1 or WP_082743011.1 or WP_099053381.1.
- H+ [periplasm] + 4-Hydroxy-L-threonine [periplasm] ⇌ 4-Hydroxy-L-threonine [cytosol] + H+ [cytosol]. 4-hydroxy-L-threonine transport, no gene assigned.
- Cis-Aconitate [periplasm] → Cis-Aconitate [cytosol]. Cisaconitate transport periplasm, no gene assigned.
- Acetate [periplasm] + H+ [periplasm] ⇌ Acetate [cytosol] + H+ [cytosol]. Acetate reversible transport via proton symport (periplasm), encoded by WP_060848758.1.
- Acetate [periplasm] + Sodium [periplasm] ⇌ Acetate [cytosol] + Sodium [cytosol]. Na+/Acetate symport (periplasm), encoded by WP_060845504.1.
- Adenine [periplasm] + H+ [periplasm] ⇌ Adenine [cytosol] + H+ [cytosol]. Adenine transport via proton symport (reversible) (periplasm), encoded by WP_060849114.1.
- 2-Oxoglutarate [periplasm] + H+ [periplasm] ⇌ 2-Oxoglutarate [cytosol] + H+ [cytosol]. 2-oxoglutarate reversible transport via symport (periplasm), encoded by WP_060845357.1 or WP_060848144.1.
- ATP [cytosol] + H2O [cytosol] + D-Alanyl-D-alanine [periplasm] → ADP [cytosol] + D-Alanyl-D-alanine [cytosol] + H+ [cytosol] + Phosphate [cytosol]. D-alanyl-D-alanine (DalaDala) transport via ABC system (periplasm), encoded by WP_060847807.1 and WP_060847808.1 and WP_060847809.1 and WP_060847810.1 and WP_060847811.1.
- ATP [cytosol] + H2O [cytosol] + L-Arginine [periplasm] → ADP [cytosol] + L-Arginine [cytosol] + H+ [cytosol] + Phosphate [cytosol]. L-arginine transport via ABC system (periplasm) (EC 3.6.3.21), encoded by WP_060847736.1 and WP_060847737.1 and WP_060847738.1 and WP_060847739.1.
- Arsenite [cytosol] + Sodium [periplasm] → Sodium [cytosol] + Arsenite [periplasm]. Arsenite transporter via sodium antiport (periplasm), encoded by WP_060846265.1.
- Arsenite [cytosol] + ATP [cytosol] + H2O [cytosol] → ADP [cytosol] + H+ [cytosol] + Phosphate [cytosol] + Arsenite [periplasm]. Arsenite efflux via ATP hydrolysis (periplasm) (EC 3.6.3.16), encoded by WP_060851261.1.
- ATP [cytosol] + H2O [cytosol] + L-Aspartate [periplasm] → ADP [cytosol] + L-Aspartate [cytosol] + H+ [cytosol] + Phosphate [cytosol]. L-aspartate transport via ABC system (periplasm) (EC 3.6.3.21), encoded by (WP_060847736.1 and WP_060847737.1 and WP_060847738.1 and WP_060847739.1) or (WP_060848075.1 and WP_060848076.1 and WP_060848077.1 and WP_060849492.1).
- L-Aspartate [periplasm] + 2 H+ [periplasm] → L-Aspartate [cytosol] + 2 H+ [cytosol]. Aspartate transport via proton symport (2 H) (periplasm), encoded by WP_060846692.1 or WP_060848758.1.
- L-Aspartate [periplasm] + H+ [periplasm] → L-Aspartate [cytosol] + H+ [cytosol]. L-aspartate transport in via proton symport (periplasm), encoded by WP_048428837.1.
- H+ [periplasm] + Butanol [periplasm] ⇌ H+ [cytosol] + Butanol [cytosol]. Butanol transport via proton symport (periplasm), no gene assigned.
- ATP [cytosol] + H2O [cytosol] + Butanesulfonate [periplasm] → ADP [cytosol] + Butanesulfonate [cytosol] + H+ [cytosol] + Phosphate [cytosol]. Butanesulfonate transport via ABC system (periplasm), encoded by (WP_060846926.1 and WP_060846927.1 and WP_060849847.1) or (WP_060848283.1 and WP_060848284.1 and WP_082742611.1).
- H+ [periplasm] + Benzoate [periplasm] → H+ [cytosol] + Benzoate [cytosol]. Benzoate transport in via proton symport (periplasm), encoded by WP_060848758.1 or WP_082742793.1.
- ATP [cytosol] + H2O [cytosol] + Cys-Gly [periplasm] → ADP [cytosol] + Cys-Gly [cytosol] + H+ [cytosol] + Phosphate [cytosol]. L-Cysteinylglycine (Cys-Gly) transport via ABC system (periplasm), encoded by WP_060847807.1 and WP_060847808.1 and WP_060847809.1 and WP_060847810.1 and WP_060847811.1.
- ATP [cytosol] + H2O [cytosol] + Choline [periplasm] → ADP [cytosol] + Choline [cytosol] + H+ [cytosol] + Phosphate [cytosol]. Choline transport via ABC system (periplasm), encoded by WP_060846714.1 and WP_060846715.1 and WP_060849284.1 and WP_060849311.1.
- Citrate [periplasm] + H+ [periplasm] → Citrate [cytosol] + H+ [cytosol]. CITt kt, encoded by WP_060848432.1.
- CO2 [periplasm] ⇌ CO2 [cytosol]. CO2 transporter via diffusion (periplasm), spontaneous (no gene).
- ATP [cytosol] + H2O [cytosol] + L-Carnitine [periplasm] → ADP [cytosol] + L-Carnitine [cytosol] + H+ [cytosol] + Phosphate [cytosol]. L-carnitine transport via ABC system (periplasm), no gene assigned.
- L-Carnitine [periplasm] + H+ [periplasm] ⇌ L-Carnitine [cytosol] + H+ [cytosol]. L-carnitine outward transport (H+ antiport), encoded by WP_060845357.1 or WP_060847563.1.
- ATP [cytosol] + H2O [cytosol] + D-Carnitine [periplasm] → ADP [cytosol] + D-Carnitine [cytosol] + H+ [cytosol] + Phosphate [cytosol]. D-carnitine transport via ABC system (periplasm), no gene assigned.
- D-Carnitine [periplasm] + H+ [periplasm] ⇌ D-Carnitine [cytosol] + H+ [cytosol]. D-carnitine outward transport (H+ antiport), encoded by WP_060845357.1 or WP_060847563.1.
- ATP [cytosol] + H2O [cytosol] + Crotonobetaine [periplasm] → ADP [cytosol] + Crotonobetaine [cytosol] + H+ [cytosol] + Phosphate [cytosol]. Crotonobetaine transport via ABC system (periplasm), no gene assigned.
- Crotonobetaine [periplasm] + H+ [periplasm] ⇌ Crotonobetaine [cytosol] + H+ [cytosol]. Cronobetaine outward transport (H+ antiport), encoded by WP_060845357.1 or WP_060847563.1.
- Cyanate [periplasm] + H+ [periplasm] → Cyanate [cytosol] + H+ [cytosol]. Cyanate transport via proton symport (periplasm), encoded by WP_082742780.1.
- D-Alanine [periplasm] + H+ [periplasm] → D-Alanine [cytosol] + H+ [cytosol]. D-alanine transport in via proton symport (periplasm), no gene assigned.
- 2-Dehydro-3-deoxy-D-gluconate [periplasm] + H+ [periplasm] ⇌ 2-Dehydro-3-deoxy-D-gluconate [cytosol] + H+ [cytosol]. 2-dehydro-3-deoxy-D-gluconate transport via proton symport, reversible (periplasm), encoded by WP_060850944.1.
- H+ [periplasm] + D-Lactate [periplasm] ⇌ H+ [cytosol] + D-Lactate [cytosol]. D-lactate transport via proton symport (periplasm), encoded by WP_060846786.1.
- H+ [periplasm] + Deoxyribose [periplasm] ⇌ H+ [cytosol] + Deoxyribose [cytosol]. Deoxy D ribose transport via proton symport periplasm, no gene assigned.
- ATP [cytosol] + H2O [cytosol] + Ethanesulfonate [periplasm] → ADP [cytosol] + Ethanesulfonate [cytosol] + H+ [cytosol] + Phosphate [cytosol]. Ethanesulfonate transport via ABC system (periplasm), encoded by (WP_060846926.1 and WP_060846927.1 and WP_060846928.1) or (WP_060846926.1 and WP_060846927.1 and WP_060849847.1) or (WP_060848283.1 and WP_060848284.1 and WP_082742611.1).
- Ethanol [periplasm] ⇌ Ethanol [cytosol]. Ethanol reversible transport via diffusion (periplasm), spontaneous (no gene).
- ATP [cytosol] + CoA [cytosol] + H+ [periplasm] + Isobutyrate [periplasm] → AMP [cytosol] + H+ [cytosol] + Diphosphate [cytosol] + Isobutyryl-CoA [cytosol]. Fatty-acid--CoA ligase (isobutanoate transport via vectoral Co-A coupling), encoded by WP_060849048.1.
- ATP [cytosol] + CoA [cytosol] + Butyrate (n-C4:0) [periplasm] + H+ [periplasm] → AMP [cytosol] + Butanoyl-CoA [cytosol] + H+ [cytosol] + Diphosphate [cytosol]. Fatty-acid--CoA ligase (butanoate transport via vectoral Co-A coupling), encoded by WP_060849048.1.
- ATP [cytosol] + CoA [cytosol] + H+ [periplasm] + 3-Methylbutanoic acid [periplasm] → AMP [cytosol] + H+ [cytosol] + Diphosphate [cytosol] + Isovaleryl-CoA [cytosol]. Fatty-acid--CoA ligase (isovalerate transport via vectoral Co-A coupling), encoded by WP_060849048.1.
- GTP [cytosol] + H2O [cytosol] + Fe2+ [periplasm] → Fe2+ [cytosol] + GDP [cytosol] + H+ [cytosol] + Phosphate [cytosol]. Iron (II) transport via ABC system (GTP) (periplasm), encoded by WP_060846408.1.
- GTP [cytosol] + H2O [cytosol] + Fe3+ [periplasm] → Fe3+ [cytosol] + GDP [cytosol] + H+ [cytosol] + Phosphate [cytosol]. Iron (III) transport via ABC system (GTP) (periplasm), encoded by WP_060846408.1.
- ATP [cytosol] + Enterochelin [cytosol] + H2O [cytosol] → ADP [cytosol] + H+ [cytosol] + Phosphate [cytosol] + Enterochelin [periplasm]. Enterochelin transport2 via ABC system periplasm, encoded by WP_060848008.1.
- Enterochelin [cytosol] + H+ [periplasm] → H+ [cytosol] + Enterochelin [periplasm]. Enterochelin transport (secretion), encoded by WP_060846436.1.
- Ferulate [periplasm] ⇌ Ferulate [cytosol]. Ferulate transport via diffusion   periplasm, no gene assigned.
- Formamide [cytosol] ⇌ Formamide [periplasm]. Formamide transport, no gene assigned.
- Phosphoenolpyruvate [cytosol] + D-Fructose [periplasm] → D-Fructose 1-phosphate [cytosol] + Pyruvate [cytosol]. D-fructose transport via PEP:Pyr PTS (periplasm), encoded by (WP_060845639.1 and WP_060845706.1) or (WP_060845485.1 and WP_060845639.1 and WP_060845706.1).
- H+ [periplasm] + Pyruvate [periplasm] ⇌ H+ [cytosol] + Pyruvate [cytosol]. Pyruvate reversible transport via proton symport (periplasm), no gene assigned.
- Fumarate [periplasm] + 2 H+ [periplasm] → Fumarate [cytosol] + 2 H+ [cytosol]. Fumarate transport via proton symport (2 H) (periplasm), encoded by WP_060846692.1 or WP_060848758.1.
- ATP [cytosol] + H2O [cytosol] + Sn-Glycero-3-phosphoethanolamine [periplasm] → ADP [cytosol] + Sn-Glycero-3-phosphoethanolamine [cytosol] + H+ [cytosol] + Phosphate [cytosol]. Sn-glycerol-3-phosphoethanolamine transport via ABC system (periplasm), encoded by (WP_060847301.1 and WP_060849794.1 and WP_060849795.1 and WP_060849799.1) or (WP_060849794.1 and WP_060849795.1 and WP_060849798.1 and WP_060849799.1).
- ATP [cytosol] + H2O [cytosol] + Glycerophosphoglycerol [periplasm] → ADP [cytosol] + Glycerophosphoglycerol [cytosol] + H+ [cytosol] + Phosphate [cytosol]. Sn-glycerol-3-phosphoglycerol transport via ABC system (periplasm), encoded by (WP_060847301.1 and WP_060849794.1 and WP_060849795.1 and WP_060849799.1) or (WP_060849794.1 and WP_060849795.1 and WP_060849798.1 and WP_060849799.1).
- L-Galactonate [periplasm] + H+ [periplasm] → L-Galactonate [cytosol] + H+ [cytosol]. L-galactonate transport via proton symport (periplasm), encoded by WP_082743011.1.
- D-Galacturonate [periplasm] + H+ [periplasm] ⇌ D-Galacturonate [cytosol] + H+ [cytosol]. D-galacturonate transport via proton symport, reversible (periplasm), encoded by WP_060846564.1.
- D-Glucuronate [periplasm] + H+ [periplasm] ⇌ D-Glucuronate [cytosol] + H+ [cytosol]. D-glucuronate transport via proton symport, reversible (periplasm), encoded by WP_060846564.1 or WP_060850944.1.
- ATP [cytosol] + H2O [cytosol] + L-Glutamate [periplasm] → ADP [cytosol] + L-Glutamate [cytosol] + H+ [cytosol] + Phosphate [cytosol]. L-glutamate transport via ABC system (periplasm) (EC 3.6.3.21), encoded by (WP_060847736.1 and WP_060847737.1 and WP_060847738.1 and WP_060847739.1) or (WP_060848075.1 and WP_060848076.1 and WP_060848077.1 and WP_060849492.1).
- L-Glutamate [periplasm] + H+ [periplasm] ⇌ L-Glutamate [cytosol] + H+ [cytosol]. L-glutamate transport via proton symport, reversible (periplasm), encoded by WP_048428837.1.
- ATP [cytosol] + H2O [cytosol] + Glycine betaine [periplasm] → ADP [cytosol] + Glycine betaine [cytosol] + H+ [cytosol] + Phosphate [cytosol]. Glycine betaine transport via ABC system (periplasm), encoded by (WP_060850115.1 and WP_060850116.1 and WP_060850865.1) or (WP_060846714.1 and WP_060846715.1 and WP_060849284.1 and WP_060849311.1).
- Glycine betaine [periplasm] + H+ [periplasm] → Glycine betaine [cytosol] + H+ [cytosol]. Glycine betaine transport via proton symport (periplasm), encoded by WP_060845357.1.
- ATP [cytosol] + H2O [cytosol] + Glycerol 2-phosphate [periplasm] → ADP [cytosol] + Glycerol 2-phosphate [cytosol] + H+ [cytosol] + Phosphate [cytosol]. Sn-Glycerol 2-phosphate transport via ABC system (periplasm), encoded by WP_060847301.1 and WP_060849794.1 and WP_060849795.1 and WP_060849799.1.
- ATP [cytosol] + H2O [cytosol] + Glycerol 3-phosphate [periplasm] → ADP [cytosol] + Glycerol 3-phosphate [cytosol] + H+ [cytosol] + Phosphate [cytosol]. Sn-Glycerol 3-phosphate transport via ABC system (periplasm) (EC 3.6.3.20), encoded by (WP_060847301.1 and WP_060849794.1 and WP_060849795.1 and WP_060849799.1) or (WP_060849794.1 and WP_060849795.1 and WP_060849798.1 and WP_060849799.1).
- Glycolate [periplasm] + H+ [periplasm] ⇌ Glycolate [cytosol] + H+ [cytosol]. Glycolate transport via proton symport, reversible (periplasm), encoded by WP_060846786.1.
- Glycolate [periplasm] + Sodium [periplasm] → Glycolate [cytosol] + Sodium [cytosol]. Glycolate transport via sodium symport (periplasm), encoded by WP_060845504.1.
- Glycerol [cytosol] ⇌ Glycerol [periplasm]. Glycerol transport via channel (periplasm), spontaneous (no gene).
- ATP [cytosol] + H2O [cytosol] + Reduced glutathione [periplasm] → ADP [cytosol] + Reduced glutathione [cytosol] + H+ [cytosol] + Phosphate [cytosol]. Reduced glutathione via ABC system (periplasm), encoded by WP_060846341.1 and WP_060848625.1 and WP_060849709.1 and WP_060850098.1.
- Guanine [periplasm] ⇌ Guanine [cytosol]. Guanine transport via diffusion (periplasm), no gene assigned.
- H+ [periplasm] + L-gulonate [periplasm] ⇌ H+ [cytosol] + L-gulonate [cytosol]. L-gulonate transport, no gene assigned.
- H2O [periplasm] ⇌ H2O [cytosol]. H2O transport via diffusion (periplasm), spontaneous (no gene).
- H2 [periplasm] ⇌ H2 [cytosol]. Hydrogen transport diffusion (periplasm), spontaneous (no gene).
- H+ [periplasm] + Hexanoate (n-C6:0) [periplasm] ⇌ H+ [cytosol] + Hexanoate (n-C6:0) [cytosol]. Hexanoate transport via proton symport, reversible (periplasm), no gene assigned.
- ATP [cytosol] + H2O [cytosol] + L-Histidine [periplasm] → ADP [cytosol] + H+ [cytosol] + L-Histidine [cytosol] + Phosphate [cytosol]. L-histidine transport via ABC system (periplasm) (EC 3.6.3.21), encoded by WP_060847736.1 and WP_060847737.1 and WP_060847738.1 and WP_060847739.1.
- 3-(3-hydroxy-phenyl)propionate [periplasm] + H+ [periplasm] ⇌ 3-(3-hydroxy-phenyl)propionate [cytosol] + H+ [cytosol]. 3-(3-hydroxyphenyl)propionate transport via proton symport, reversible (periplasm), encoded by WP_060851285.1.
- Hypoxanthine [periplasm] ⇌ Hypoxanthine [cytosol]. Hypoxanthine transport (periplasm), no gene assigned.
- H+ [periplasm] + Isocitrate [periplasm] ⇌ H+ [cytosol] + Isocitrate [cytosol]. ICITt kt, encoded by WP_060848432.1.
- ATP [cytosol] + H2O [cytosol] + L-Isoleucine [periplasm] → ADP [cytosol] + H+ [cytosol] + L-Isoleucine [cytosol] + Phosphate [cytosol]. L-isoleucine transport via ABC system (periplasm), encoded by (WP_060847736.1 and WP_060847737.1 and WP_060847738.1 and WP_060847739.1) or (WP_048429299.1 and WP_060845731.1 and WP_060849296.1 and WP_060851014.1 and WP_099053390.1) or (WP_048429299.1 and WP_060846585.1 and WP_060846587.1 and WP_060849296.1 and WP_060851144.1) or (WP_048429299.1 and WP_060846585.1 and WP_060849296.1 and WP_082742716.1 and WP_099053390.1) or (WP_048429299.1 and WP_060849296.1 and WP_060851014.1 and WP_060851273.1 and WP_099053390.1) or (WP_048429299.1 and WP_060849296.1 and WP_060851014.1 and WP_082742931.1 and WP_099053390.1) or (WP_060845423.1 and WP_060846257.1 and WP_060847566.1 and WP_060848451.1 and WP_060850510.1).
- ATP [cytosol] + H2O [cytosol] + Isethionic acid [periplasm] → ADP [cytosol] + H+ [cytosol] + Isethionic acid [cytosol] + Phosphate [cytosol]. Isethionate transport via ABC system (periplasm), encoded by (WP_060846926.1 and WP_060846927.1 and WP_060846928.1) or (WP_060846926.1 and WP_060846927.1 and WP_060849847.1) or (WP_060848283.1 and WP_060848284.1 and WP_082742611.1).
- ATP [cytosol] + H2O [cytosol] + KDO(2)-lipid IV(A) [cytosol] → ADP [cytosol] + H+ [cytosol] + Phosphate [cytosol] + KDO(2)-lipid IV(A) [periplasm]. KDO(2)-lipid IV A transport via ABC system (periplasm), encoded by WP_060845390.1 or WP_060848026.1.
- ATP [cytosol] + H2O [cytosol] + L-Leucine [periplasm] → ADP [cytosol] + H+ [cytosol] + L-Leucine [cytosol] + Phosphate [cytosol]. L-leucine transport via ABC system (periplasm), encoded by (WP_048429299.1 and WP_060845731.1 and WP_060849296.1 and WP_099053390.1) or (WP_060847736.1 and WP_060847737.1 and WP_060847738.1 and WP_060847739.1) or (WP_048429299.1 and WP_060845731.1 and WP_060849296.1 and WP_060851014.1 and WP_099053390.1) or (WP_048429299.1 and WP_060846585.1 and WP_060846587.1 and WP_060849296.1 and WP_060851144.1) or (WP_048429299.1 and WP_060846585.1 and WP_060849296.1 and WP_082742716.1 and WP_099053390.1) or (WP_048429299.1 and WP_060847567.1 and WP_060849296.1 and WP_060851273.1 and WP_099053390.1) or (WP_048429299.1 and WP_060847567.1 and WP_060849296.1 and WP_082742931.1 and WP_099053390.1) or (WP_048429299.1 and WP_060849296.1 and WP_060851014.1 and WP_060851273.1 and WP_099053390.1) or (WP_048429299.1 and WP_060849296.1 and WP_060851014.1 and WP_082742931.1 and WP_099053390.1) or (WP_060845423.1 and WP_060846257.1 and WP_060847566.1 and WP_060848451.1 and WP_060850510.1).
- H+ [periplasm] + L-Lactate [periplasm] ⇌ H+ [cytosol] + L-Lactate [cytosol]. L-lactate reversible transport via proton symport (periplasm), encoded by WP_060846786.1.
- 2 H+ [periplasm] + D-Malate [periplasm] → 2 H+ [cytosol] + D-Malate [cytosol]. D-Malate transport via proton symport (2 H) (periplasm), encoded by WP_060846692.1 or WP_060848758.1.
- 2 H+ [periplasm] + L-Malate [periplasm] → 2 H+ [cytosol] + L-Malate [cytosol]. Malate transport via proton symport (2 H) (periplasm), encoded by WP_060846692.1 or WP_060848758.1.
- Methanol [periplasm] ⇌ Methanol [cytosol]. Methanol reversible transport via diffusion (periplasm), spontaneous (no gene).
- ATP [cytosol] + H2O [cytosol] + L-Methionine [periplasm] → ADP [cytosol] + H+ [cytosol] + L-Methionine [cytosol] + Phosphate [cytosol]. L-methionine transport via ABC system (periplasm), encoded by (WP_060847400.1 and WP_060847401.1) or (WP_060847400.1 and WP_060847401.1 and WP_060847402.1) or (WP_060847736.1 and WP_060847737.1 and WP_060847738.1 and WP_060847739.1).